Cell cycle organisation > organellar DNA replication > DNA gyrase complex > subunit A
Lactuca sativa, MapMan bin assignment (PLAZA 5.0)

Identifier: 13.5.3.1
Parent bin: Cell cycle organisation > organellar DNA replication > DNA gyrase complex

Genes assigned to this bin (1):
- Lsat_1_v5_gn_2_64500
